Glycine biosynthesis in Lysinibacillus odysseyi 34hs-1 = NBRC 100172

Class: Amino-acid biosynthesis. Proteins placed by automatic annotation (unreviewed entries).

Sub-pathway: glycine from L-serine
Step 1 of 1: glycine hydroxymethyltransferase (EC 2.1.2.1). Genes: glyA (CD32_02400, A0A0A3ITP0)
  (6R)-5,10-methylene-5,6,7,8-tetrahydrofolate + glycine + H2O = (6S)-5,6,7,8-tetrahydrofolate + L-serine [RHEA:15481]
